Vesicle trafficking > post-Golgi trafficking > clathrin coated vesicle (CCV) machinery > TPLATE cargo co-adaptor complex
Physcomitrium patens, MapMan bin assignment (PLAZA 5.0)

Identifier: 22.3.1.7
Parent bin: Vesicle trafficking > post-Golgi trafficking > clathrin coated vesicle (CCV) machinery
Child terms with annotated genes: Vesicle trafficking > post-Golgi trafficking > clathrin coated vesicle (CCV) machinery > TPLATE cargo co-adaptor complex > component TPLATE (3); Vesicle trafficking > post-Golgi trafficking > clathrin coated vesicle (CCV) machinery > TPLATE cargo co-adaptor complex > component TML (1); Vesicle trafficking > post-Golgi trafficking > clathrin coated vesicle (CCV) machinery > TPLATE cargo co-adaptor complex > component LOLITA (1); Vesicle trafficking > post-Golgi trafficking > clathrin coated vesicle (CCV) machinery > TPLATE cargo co-adaptor complex > component TWD40 (2); Vesicle trafficking > post-Golgi trafficking > clathrin coated vesicle (CCV) machinery > TPLATE cargo co-adaptor complex > component TASH3 (1); Vesicle trafficking > post-Golgi trafficking > clathrin coated vesicle (CCV) machinery > TPLATE cargo co-adaptor complex > component EH (6)

Vesicle trafficking > post-Golgi trafficking > clathrin coated vesicle (CCV) machinery > TPLATE cargo co-adaptor complex > component TPLATE (3):
- LOC112278735 (protein TPLATE)
- LOC112287982 (protein TPLATE)
- LOC112291934 (protein TPLATE)

Vesicle trafficking > post-Golgi trafficking > clathrin coated vesicle (CCV) machinery > TPLATE cargo co-adaptor complex > component TML (1):
LOC112277474

Vesicle trafficking > post-Golgi trafficking > clathrin coated vesicle (CCV) machinery > TPLATE cargo co-adaptor complex > component LOLITA (1):
- LOC112294989 (uncharacterized LOC112294989)

Vesicle trafficking > post-Golgi trafficking > clathrin coated vesicle (CCV) machinery > TPLATE cargo co-adaptor complex > component TWD40 (2):
- LOC112283157 (uncharacterized LOC112283157)
- LOC112279927 (uncharacterized LOC112279927)

Vesicle trafficking > post-Golgi trafficking > clathrin coated vesicle (CCV) machinery > TPLATE cargo co-adaptor complex > component TASH3 (1):
- LOC112292600 (uncharacterized LOC112292600)

Vesicle trafficking > post-Golgi trafficking > clathrin coated vesicle (CCV) machinery > TPLATE cargo co-adaptor complex > component EH (6):
- LOC112284460 (uncharacterized LOC112284460)
- LOC112295223 (uncharacterized LOC112295223)
- LOC112285501 (uncharacterized LOC112285501)
- LOC112277888 (uncharacterized LOC112277888)
- LOC112290597 (uncharacterized LOC112290597)
- Pp3c26_15400
